Organism: Kribbella jejuensis. Proteins placed by automatic annotation (unreviewed entries).

Sub-pathway: 1-deoxy-D-xylulose 5-phosphate from D-glyceraldehyde 3-phosphate and pyruvate
Step 1 of 1: 1-deoxy-D-xylulose-5-phosphate synthase (EC 2.2.1.7). Genes: dxs (FB475_6640, A0A542D9A3)
  D-glyceraldehyde 3-phosphate + pyruvate + H(+) = 1-deoxy-D-xylulose 5-phosphate + CO2 [RHEA:12605]

Pathway: 1-deoxy-D-xylulose 5-phosphate biosynthesis (metabolic intermediate biosynthesis) in Kribbella jejuensis.
